Organism: Rouxiella badensis. Proteins placed by automatic annotation (unreviewed entries).

Member: tRNA (guanine(46)-N(7))-methyltransferase (EC 2.1.1.33). Genes: trmB (BS640_20565, A0A1X0W9Y5)
  guanosine(46) in tRNA + S-adenosyl-L-methionine = N(7)-methylguanosine(46) in tRNA + S-adenosyl-L-homocysteine [RHEA:42708]

Pathway: N(7)-methylguanine-tRNA biosynthesis (trna modification) in Rouxiella badensis.
